Coenzyme metabolism > iron-sulfur cluster assembly machinery > mitochondrial ISC system > transfer phase > assembly factor (INDL)
Lupinus albus, MapMan bin assignment (PLAZA 5.0)

Identifier: 7.11.2.2.3
Parent bin: Coenzyme metabolism > iron-sulfur cluster assembly machinery > mitochondrial ISC system > transfer phase

Genes assigned to this bin (1):
- Lalb_Chr02g0142341
